Lactobacillus sunkii strain CG_D (Tjmoutinho/Lactobacillus): Glutathione metabolism
Organism: Lentilactobacillus sunkii
5 reactions and 6 genes.
The model file names no subsystems; reactions are grouped by the subsystem or pathway that their identifiers have in BiGG, VMH, KEGG or MetaCyc, so a group may be only a fragment of its pathway.

1. L-cysteinylglycine dipeptidase, EC 3.4.11.1, 3.4.11.2, 3.4.11.23
   H2O + Cys-Gly ⇌ Glycine + L-Cysteine  (cytosol)
   Genes: 481719_._3_._peg_._1735

2. L-Glutamate:L-cysteine gamma-ligase (ADP-forming), EC 6.3.2.2
   ATP + L-Glutamate + L-Cysteine → ADP + Phosphate + H+ + gamma-Glutamylcysteine  (cytosol)
   Genes: 481719_._3_._peg_._1982 or 481719_._3_._peg_._1987 or 481719_._3_._peg_._2439

3. glutathione gamma-glutamylaminopeptidase, EC 2.3.2.2, 3.4.19.13
   L-Glutamate + Cys-Gly → H2O + GSH  (cytosol)

4. Glutathione:hydrogen-peroxide oxidoreductase, EC 1.11.1.9
   H2O2 + 2 GSH → 2 H2O + Oxidized glutathione  (cytosol)
   Genes: 481719_._3_._peg_._1902 or 481719_._3_._peg_._1902

5. Thiosulfate:thiol sulfurtransferase, EC 2.8.1.3
   2 GSH + H2S2O3 ⇌ H+ + Sulfite + Oxidized glutathione + H2S  (cytosol)
   Genes: 481719_._3_._peg_._2471

Genes: 481719_._3_._peg_._1982, 481719_._3_._peg_._1987, 481719_._3_._peg_._2439, 481719_._3_._peg_._1735, 481719_._3_._peg_._1902, 481719_._3_._peg_._2471